MapMan bin: Coenzyme metabolism > iron-sulfur cluster assembly machinery > mitochondrial ISC system > transfer phase > chaperone (HSCB)
Species: Chlamydomonas reinhardtii
Database: MapMan bin assignment (PLAZA 5.0)
Identifier: 7.11.2.2.6
Parent bin: Coenzyme metabolism > iron-sulfur cluster assembly machinery > mitochondrial ISC system > transfer phase

Genes assigned to this bin (2):
- CHLRE_11g467718v5 (uncharacterized protein)
- CHLRE_12g507559v5 (uncharacterized protein)
